Organism: Quercus lobata
Source: MapMan bin assignment (PLAZA 5.0)

Subunit (3):
LOC115960822 LOC115963511 LOC115993700

Subunit beta (1):
- LOC115978199 (branched-chain alpha-keto acid decarboxylase E1 beta subunit)

MapMan bin: Amino acid metabolism > degradation > branched-chain amino acid > branched-chain alpha-keto acid dehydrogenase complex > E1 2-oxoisovalerate dehydrogenase subcomplex
Identifier: 4.2.7.2.1
Parent bin: Amino acid metabolism > degradation > branched-chain amino acid > branched-chain alpha-keto acid dehydrogenase complex
Child terms with annotated genes: Amino acid metabolism > degradation > branched-chain amino acid > branched-chain alpha-keto acid dehydrogenase complex > E1 2-oxoisovalerate dehydrogenase subcomplex > subunit alpha (3); Amino acid metabolism > degradation > branched-chain amino acid > branched-chain alpha-keto acid dehydrogenase complex > E1 2-oxoisovalerate dehydrogenase subcomplex > subunit beta (1)
